Serine biosynthesis in Thermoleophilum album YS-3

Genome GCF_028867705.1 (Actinomycetota); 3 of 4 orthologous groups present.

- SerA, Phosphoglycerate dehydrogenase (COG0111; EC 1.1.1.95): JDY09_RS04450 (WP_274717854.1, 556 aa)
  (2R)-3-phosphoglycerate + NAD(+) = 3-phosphooxypyruvate + NADH + H(+)
- SerB, Phosphoserine phosphatase (COG0560; EC 3.1.3.3): JDY09_RS02120 (WP_274717355.1, 263 aa)
  (1) O-phospho-L-serine + H2O = L-serine + phosphate. (2) O-phospho-D-serine + H2O = D-serine + phosphate
- GlyA, Glycine/serine hydroxymethyltransferase (COG0112; EC 2.1.2.1): JDY09_RS02225 (WP_274717374.1, 426 aa)
  (6R)-5,10-methylene-5,6,7,8-tetrahydrofolate + glycine + H2O = (6S)-5,6,7,8-tetrahydrofolate + L-serine
Not found in this genome: SerC (COG1932)
